Target: Dgkh
Organism: Rattus norvegicus (translated from human by orthology)
Evidence: text mining, prediction, high-throughput screens or automatic expansion of pathway diagrams; not curated as such by hand
Identifier: D3ZSZ6

Text-mined or predicted regulation:
- Transcription factors without a cited paper, each regulates transcription of Dgkh: A0A8I5ZMQ8, Foxa1, Foxp1, Gata2, Gata3, Hnf4a, Mitf, Tfap2c [PAZAR, DoRothEA confidence D]; A0A8I6AMA1, Bcl11a, E2f4, E2f6, Etv1, Gtf2b, Klf5, Kmt2a, Mnt, Nrf1, Rara, Runx3, Sox9 [ReMap, DoRothEA confidence D]; Egr1 [PAZAR, ReMap, DoRothEA confidence B]; Ets1 [ARACNe-GTEx, PAZAR, DoRothEA confidence D]